Organism: Triticum dicoccoides

Inferred computationally, by protein orthology, from the curated rice pathway; names of forms and residue numbers follow that pathway's proteins.

Steps:

Reaction 1: umbelliferone+dimethylallyl-PP->demethylsuberosin+diphosphate
Inputs: umbelliferone + DMAPP
Outputs: demethylsuberosin + PPi
Compartment: cytosol
Catalysed by: Prenyltransferase, prenyltransferase activity (EC 2.5.1)
Where:
  DMAPP = prenyl diphosphate
  Prenyltransferase = any of Homologues of TRAF-type zinc finger family protein (LOC_OS12G08070.1), Homologues of TRAF-type zinc finger family protein (LOC_OS02G39290.1), TRIDC6BG072600, Homologues of prenyltransferase (LOC_OS03G09060.1)
  Homologues of TRAF-type zinc finger family protein (LOC_OS12G08070.1) = any of LOC119342180, LOC119331704, LOC119334483, LOC119339852
  Homologues of TRAF-type zinc finger family protein (LOC_OS02G39290.1) = any of TRIDC6AG033680, LOC119324366
  Homologues of prenyltransferase (LOC_OS03G09060.1) = any of TRIDC4BG052100, LOC119287690

Genes (9): LOC119287690, LOC119324366, LOC119331704, LOC119334483, LOC119339852, LOC119342180, TRIDC4BG052100, TRIDC6AG033680, TRIDC6BG072600

These steps make up the pathway: Linear furanocoumarin biosynthesis
Plant Reactome R-TDI-1119353; GO: coumarin biosynthetic process (GO:0009805)

Parent pathway: Secondary metabolism